Secondary metabolism > phenolics > flavonoid biosynthesis > flavonols
Spirodela polyrhiza, MapMan bin assignment (MapMan store resource 545)

Identifier: 9.2.2.6
Parent bin: Secondary metabolism > phenolics > flavonoid biosynthesis
Child terms with annotated genes: Secondary metabolism > phenolics > flavonoid biosynthesis > flavonols > flavonol synthase (1)

Secondary metabolism > phenolics > flavonoid biosynthesis > flavonols > flavonol synthase (1):
spipo17g0004900
